Polypeptide chain elongation in Nocardia transvalensis

Class: Protein biosynthesis. Proteins placed by automatic annotation (unreviewed entries).

Other members. Genes: efp (BJY24_004706, A0A7W9PHL8)
